Glycerol degradation via glycerol kinase pathway in Arcanobacterium phocae

Class: Polyol metabolism. Proteins placed by automatic annotation (unreviewed entries).

Sub-pathway: sn-glycerol 3-phosphate from glycerol
Step 1 of 1: glycerol kinase (EC 2.7.1.30). Genes: glpK (SAMN04489737_0174, A0A1H2LBI6)
  glycerol + ATP = sn-glycerol 3-phosphate + ADP + H(+) [RHEA:21644]

Sub-pathway: glycerone phosphate from sn-glycerol 3-phosphate (anaerobic route)
Step 1 of 1: glycerol-3-phosphate dehydrogenase (EC 1.1.5.3). Genes: SAMN04489737_0169 (A0A1H2LAE0)
  a quinone + sn-glycerol 3-phosphate = dihydroxyacetone phosphate + a quinol [RHEA:18977]
